Pathway: Phenazine biosynthesis - Altererythrobacter sp. B11
KEGG pathway alb00405
Organism: Altererythrobacter sp. B11 (Prokaryotes > Bacteria > Alphaproteobacteria > Altererythrobacter)
Projected from a reference pathway through KEGG orthologs, so not all of it need apply to this organism.
Class: Metabolism > Biosynthesis of other secondary metabolites

[Reactions]
  (5S,6S)-6-Amino-5-hydroxycyclohexa-1,3-diene-1-carboxylate <=> (1R,6S)-6-Amino-5-oxocyclohex-2-ene-1-carboxylate (R09707, EC 5.3.3.17). Catalysed by trans-2,3-dihydro-3-hydroxyanthranilate isomerase: AEB_P0164.
  Chorismate => Anthranilate. Chorismate + L-Glutamine <=> Anthranilate + Pyruvate + L-Glutamate (R00986, EC 4.1.3.27). Catalysed by anthranilate synthase component I: AEB_P2172; anthranilate synthase component II: AEB_P2171.

[Compounds on the reference map, across all species]
Anthranilate; Chorismate; Pyocyanine; Octanoyl-CoA; Anthraniloyl-CoA; 2-Heptyl-3-hydroxy-quinolone; Phenazine-1,6-dicarboxylic acid; 2-Amino-2-deoxyisochorismate; (5S,6S)-6-Amino-5-hydroxycyclohexa-1,3-diene-1-carboxylate; (1R,6S)-6-Amino-5-oxocyclohex-2-ene-1-carboxylate; 2-Heptyl-4(1H)-quinolone; 5,10-Dihydrophenazine-1-carboxylate; 9-(Dimethylallyl)-5,10-dihydrophenazine-1-carboxylate; 5-Methylphenazine-1-carboxylate; (1R,6R)-1,4,5,5a,6,9-Hexahydrophenazine-1,6-dicarboxylate; (1R,10aS)-1,4,10,10a-Tetrahydrophenazine-1,6-dicarboxylate; (5aS)-5,5a-Dihydrophenazine-1,6-dicarboxylate; (1R,10aS)-1,4,10,10a-Tetrahydrophenazine-1-carboxylate; (10aS)-10,10a-Dihydrophenazine-1-carboxylate; (1R)-1,4,5,10-Tetrahydrophenazine-1-carboxylate; Phenazine-1-carboxylate; (2-Aminobenzoyl)acetyl-CoA; (2-Aminobenzoyl)acetate; (1R,5aS,6R)-4a-Hydroxy-1,4,4a,5,5a,6,9,10a-octahydrophenazine-1,6-dicarboxylate; 5,10-Dihydrophenazine-1,6-dicarboxylate; 5,10-Dihydrophenazine; Phenazine; 1-Hydroxyphenazine; S-Anthraniloyl-L-cysteinyl-protein; S-Octanoyl-L-cysteinyl-protein; 1-(2-Aminophenyl)decane-1,3-dione

[Related pathways]
  Phenylalanine, tyrosine and tryptophan biosynthesis
